# Lysosome - Propioniciclava soli
KEGG pathway psoi04142
Organism: Propioniciclava soli (Prokaryotes > Bacteria > Actinomycetota > Propioniciclava)
Derived from the reference map by orthology, which does not show that the pathway is active here.
Only part of this genome's gene assignments is listed here.
Class: Cellular Processes > Transport and catabolism

Lysosomes are membrane-delimited organelles in animal cells serving as the cell's main digestive compartment to which all sorts of macromolecules are delivered for degradation. They contain more than 40 hydrolases in an acidic environment (pH of about 5). After synthesis in the ER, lysosomal enzymes are decorated with mannose-6-phosphate residues, which are recognized by mannose-6-phosphate receptors in the trans-Golgi network. They are packaged into clathrin-coated vesicles and are transported to late endosomes. Substances for digestion are acquired by the lysosomes via a series of processes including endocytosis, phagocytosis, and autophagy.

## Genes
* PCC79_04295: beta-N-acetylhexosaminidase [K12373; EC 3.2.1.52]
